Polypeptide chain elongation in Caballeronia telluris

Class: Protein biosynthesis. Proteins placed by automatic annotation (unreviewed entries).

Other members. Genes: efp (AWB66_02554, A0A158HS60)
